1,4-dihydroxy-2-naphthoate biosynthesis in Corynebacterium auriscanis

Class: Quinol/quinone metabolism. Proteins placed by automatic annotation (unreviewed entries).

Sub-pathway: 1,4-dihydroxy-2-naphthoate from chorismate
Step 2 of 7: 2-succinyl-5-enolpyruvyl-6-hydroxy-3-cyclohexene-1-carboxylic-acid synthase (EC 2.2.1.9). Genes: menD (MA47_04190, A0A0A2DLQ5)
  isochorismate + 2-oxoglutarate + H(+) = 5-enolpyruvoyl-6-hydroxy-2-succinyl-cyclohex-3-ene-1-carboxylate + CO2 [RHEA:25593]
Step 4 of 7: o-succinylbenzoate synthase (EC 4.2.1.113). Genes: menC (MA47_04180, A0A0A2DMK4)
  (1R,6R)-6-hydroxy-2-succinyl-cyclohexa-2,4-diene-1-carboxylate = 2-succinylbenzoate + H2O [RHEA:10196]
Step 6 of 7: 1,4-dihydroxy-2-naphthoyl-CoA synthase (EC 4.1.3.36). Genes: menB (MA47_04175, A0A0A2DM27)
  2-succinylbenzoyl-CoA + H(+) = 1,4-dihydroxy-2-naphthoyl-CoA + H2O [RHEA:26562]
